Organism: Rhodanobacter spathiphylli B39. Proteins placed by automatic annotation (unreviewed entries).

Sub-pathway: L-glutamate 5-semialdehyde from L-glutamate
Step 1 of 2: glutamate 5-kinase (EC 2.7.2.11). Genes: proB (UU7_01757, I4W5V5)
  L-glutamate + ATP = L-glutamyl 5-phosphate + ADP [RHEA:14877]
Step 2 of 2: glutamate-5-semialdehyde dehydrogenase (EC 1.2.1.41). Genes: proA (UU7_01762, I4W5V6)
  L-glutamate 5-semialdehyde + phosphate + NADP(+) = L-glutamyl 5-phosphate + NADPH + H(+) [RHEA:19541]

Sub-pathway: L-proline from L-glutamate 5-semialdehyde
Step 1 of 1: pyrroline-5-carboxylate reductase (EC 1.5.1.2). Genes: proC (UU7_14785, I4VUT5)
  L-proline + NADP(+) = (S)-1-pyrroline-5-carboxylate + NADPH + 2 H(+) [RHEA:14109]
  L-proline + NAD(+) = (S)-1-pyrroline-5-carboxylate + NADH + 2 H(+) [RHEA:14105]

Pathway: L-proline biosynthesis (amino-acid biosynthesis) in Rhodanobacter spathiphylli B39.
